N(7)-methylguanine-tRNA biosynthesis in Brachyspira hyodysenteriae WA1

Class: tRNA modification. Proteins placed by automatic annotation (unreviewed entries).

Member: tRNA (guanine(46)-N(7))-methyltransferase (EC 2.1.1.33). Genes: trmB (BHWA1_01665, A0A3B6V9M8)
  guanosine(46) in tRNA + S-adenosyl-L-methionine = N(7)-methylguanosine(46) in tRNA + S-adenosyl-L-homocysteine [RHEA:42708]
